One carbon pool by folate - Agrobacterium fabrum
KEGG pathway atu00670
Organism: Agrobacterium fabrum (Prokaryotes > Bacteria > Alphaproteobacteria > Agrobacterium)
Projected from a reference pathway through KEGG orthologs, so not all of it need apply to this organism.
Class: Metabolism > Metabolism of cofactors and vitamins

C1-unit interconversion, prokaryotes (module M00140, partly present)
1. Tetrahydrofolate <=> 5,10-Methylenetetrahydrofolate. 5,10-Methylenetetrahydrofolate + Glycine + H2O <=> Tetrahydrofolate + L-Serine (R00945, EC 2.1.2.1). Catalysed by glycine hydroxymethyltransferase: glyA (Atu1165), glyA (Atu4314).
2. 5,10-Methylenetetrahydrofolate <=> 5,10-Methenyltetrahydrofolate. 5,10-Methylenetetrahydrofolate + NADP+ <=> 5,10-Methenyltetrahydrofolate + NADPH (R01220, EC 1.5.1.5). Catalysed by methylenetetrahydrofolate dehydrogenase (NADP+) / methenyltetrahydrofolate cyclohydrolase: folD (Atu0589).
3. 5,10-Methenyltetrahydrofolate <=> 10-Formyltetrahydrofolate. 5,10-Methenyltetrahydrofolate + H2O <=> 10-Formyltetrahydrofolate + H+ (R01655, EC 3.5.4.9). Catalysed by methylenetetrahydrofolate dehydrogenase (NADP+) / methenyltetrahydrofolate cyclohydrolase: folD.
4. 10-Formyltetrahydrofolate <=> Tetrahydrofolate. Reaction R00943. No gene is listed for this step.

Further reactions
5-Methyltetrahydrofolate <=> Tetrahydrofolate. 5-Methyltetrahydrofolate + L-Homocysteine <=> Tetrahydrofolate + L-Methionine (R00946, EC 2.1.1.13). Catalysed by 5-methyltetrahydrofolate--homocysteine methyltransferase: metH (Atu2155).
Tetrahydrofolate <=> 5,10-Methylenetetrahydrofolate. [Protein]-S8-aminomethyldihydrolipoyllysine + Tetrahydrofolate <=> Dihydrolipoylprotein + 5,10-Methylenetetrahydrofolate + Ammonia (R04125, EC 2.1.2.10). Catalysed by glycine cleavage system T protein (aminomethyltransferase): gcvT (Atu1464).
5,10-Methylenetetrahydrofolate <=> Dihydrofolate. dUMP + 5,10-Methylenetetrahydrofolate <=> Dihydrofolate + dTMP (R02101, EC 2.1.1.45). Catalysed by thymidylate synthase: thyA (Atu2047).
Dihydrofolate <=> Tetrahydrofolate. Tetrahydrofolate + NAD+ <=> Dihydrofolate + NADH + H+ (R00936, EC 1.5.1.3). Catalysed by dihydrofolate reductase: folA (Atu2046).
Dihydrofolate <=> Tetrahydrofolate. Tetrahydrofolate + NADP+ <=> Dihydrofolate + NADPH + H+ (R00939, EC 1.5.1.3). Catalysed by dihydrofolate reductase: folA.
5,10-Methylenetetrahydrofolate => 5-Methyltetrahydrofolate. 5-Methyltetrahydrofolate + NAD+ <=> 5,10-Methylenetetrahydrofolate + NADH + H+ (R07168, EC 1.5.1.54). Catalysed by methylenetetrahydrofolate reductase (NADH): metF (Atu2123), metF (Atu1418), metF (Atu1764).
5,10-Methenyltetrahydrofolate => Folinic acid. Folinic acid <=> 5,10-Methenyltetrahydrofolate + H2O (R02300, EC 2.1.2.10). Catalysed by glycine cleavage system T protein (aminomethyltransferase): gcvT.
Folinic acid => 5,10-Methenyltetrahydrofolate. ATP + Folinic acid + H+ <=> ADP + Orthophosphate + 5,10-Methenyltetrahydrofolate (R02301, EC 6.3.3.2). Catalysed by 5-formyltetrahydrofolate cyclo-ligase: Atu3731.
5,10-Methenyltetrahydrofolate => Tetrahydrofolate. 5'-Phosphoribosylglycinamide + 5,10-Methenyltetrahydrofolate + H2O <=> 5'-Phosphoribosyl-N-formylglycinamide + Tetrahydrofolate (R04326, EC 2.1.2.2). Catalysed by phosphoribosylglycinamide formyltransferase 1: purN (Atu1140).
10-Formyltetrahydrofolate => Tetrahydrofolate. 10-Formyltetrahydrofolate + H2O <=> Formate + Tetrahydrofolate (R00944, EC 3.5.1.10). Catalysed by formyltetrahydrofolate deformylase: purU (Atu2464), purU (Atu4231), purU (Atu4315).
10-Formyltetrahydrofolate => Tetrahydrofolate. L-Methionyl-tRNA + 10-Formyltetrahydrofolate <=> Tetrahydrofolate + N-Formylmethionyl-tRNA (R03940, EC 2.1.2.9). Catalysed by methionyl-tRNA formyltransferase: fmt (Atu0367).
10-Formyltetrahydrofolate <=> Tetrahydrofolate. 10-Formyltetrahydrofolate + 5'-Phosphoribosylglycinamide <=> Tetrahydrofolate + 5'-Phosphoribosyl-N-formylglycinamide (R04325, EC 2.1.2.2). Catalysed by phosphoribosylglycinamide formyltransferase 1: purN.
10-Formyltetrahydrofolate <=> Tetrahydrofolate. 10-Formyltetrahydrofolate + 1-(5'-Phosphoribosyl)-5-amino-4-imidazolecarboxamide <=> Tetrahydrofolate + 1-(5'-Phosphoribosyl)-5-formamido-4-imidazolecarboxamide (R04560, EC 2.1.2.3). Catalysed by phosphoribosylaminoimidazolecarboxamide formyltransferase / IMP cyclohydrolase: purH (Atu2823).
Folate => Tetrahydrofolate. Tetrahydrofolate + 2 NAD+ <=> Folate + 2 NADH + 2 H+ (R00937, EC 1.5.1.3). Catalysed by dihydrofolate reductase: folA.
Folate => Tetrahydrofolate. Tetrahydrofolate + 2 NADP+ <=> Folate + 2 NADPH + 2 H+ (R00940, EC 1.5.1.3). Catalysed by dihydrofolate reductase: folA.
Folate <=> Dihydrofolate. Dihydrofolate + NAD+ <=> Folate + NADH + H+ (R02235, EC 1.5.1.3). Catalysed by dihydrofolate reductase: folA.
Folate <=> Dihydrofolate. Dihydrofolate + NADP+ <=> Folate + NADPH + H+ (R02236, EC 1.5.1.3). Catalysed by dihydrofolate reductase: folA.

Modules complete in this genome
Tetrahydrofolate biosynthesis, GTP => THF (M00126)
Betaine biosynthesis, choline => betaine (M00555)
Glycine cleavage system (M00621)
